One subsystem of Oscillatoria_sp__PCC_6506__Oscillatoria_sp__PCC_9029_net_KBase_model (jackmeersman/ComputationalBiologyResearch), a genome-scale metabolic model of Kamptonema sp. PCC 6506: 4 reactions and 5 genes.
The model file names no subsystems; reactions are grouped by the subsystem or pathway that their identifiers have in BiGG, VMH, KEGG or MetaCyc, so a group may be only a fragment of its pathway.

1. UDP-N-acetylmuramate:L-alanine ligase (ADP-forming), EC 6.3.2.8
   ATP + L-Alanine + UDP-MurNAc -> ADP + Phosphate + H+ + UDP-N-acetylmuramoyl-L-alanine  (cytosol_0)
   Genes: kb|g.595.peg.5722

2. UDP-N-acetylmuramoyl-L-alanine:D-glutamate ligase(ADP-forming), EC 6.3.2.9
   ATP + D-Glutamate + UDP-N-acetylmuramoyl-L-alanine -> ADP + Phosphate + H+ + UDP-N-acetylmuramoyl-L-alanyl-D-glutamate  (cytosol_0)
   Genes: kb|g.595.peg.4942

3. glutamate racemase, EC 5.1.1.3
   L-Glutamate <-> D-Glutamate  (cytosol_0)
   Genes: ((kb|g.595.peg.2344)) or ((kb|g.595.peg.229))

4. D glutamate hydro lyase cyclizing 5 oxo D proline forming, EC 4.2.1.48
   D-Glutamate <-> H2O + 5-Oxo-D-proline  (cytosol_0)
   Genes: kb|g.595.peg.3218

Genes: kb|g.595.peg.3218, kb|g.595.peg.5722, kb|g.595.peg.4942, kb|g.595.peg.2344, kb|g.595.peg.229

Subsystem: D-Glutamine and D-glutamate metabolism